Organism: Helianthus annuus
Source: MapMan bin assignment (PLAZA 5.0)

Genes assigned to this bin (114):
HanXRQChr04g0113471, HanXRQChr07g0190771, HanXRQChr13g0414531, HanXRQChr12g0356561, HanXRQChr09g0253821, HanXRQChr15g0465941, HanXRQChr12g0383291, HanXRQChr14g0455551, HanXRQChr11g0324011, HanXRQChr10g0290971, HanXRQChr11g0324001, HanXRQChr11g0323981, HanXRQChr15g0483671, HanXRQChr16g0504901, HanXRQChr14g0455581, HanXRQChr10g0290961, HanXRQChr01g0027881, HanXRQChr15g0465831, HanXRQChr14g0443041, HanXRQChr09g0265971, HanXRQChr02g0047871, HanXRQChr15g0465811, HanXRQChr10g0311431, HanXRQChr09g0244351, HanXRQChr01g0028231,
HanXRQChr05g0150601, HanXRQChr14g0441671, HanXRQChr14g0455661, HanXRQChr13g0403591, HanXRQChr14g0445121, HanXRQChr03g0084141, HanXRQChr04g0106871, HanXRQChr17g0555521, HanXRQChr16g0532061, HanXRQChr05g0136501, HanXRQChr04g0096341, HanXRQChr10g0281041, HanXRQChr14g0455601, HanXRQChr16g0521031, HanXRQChr00c0041g0571321, HanXRQChr12g0383381, HanXRQChr02g0053641, HanXRQChr06g0167631, HanXRQChr16g0532091, HanXRQChr13g0392311, HanXRQChr06g0167581, HanXRQChr14g0444991, HanXRQChr10g0311811, HanXRQChr14g0431431, HanXRQChr02g0053711,
HanXRQChr15g0468921, HanXRQChr10g0318521, HanXRQChr17g0565301, HanXRQChr02g0040421, HanXRQChr15g0497291, HanXRQChr14g0450161, HanXRQChr11g0350691, HanXRQChr14g0459461, HanXRQChr13g0414001, HanXRQChr01g0017541, HanXRQChr16g0502821, HanXRQChr17g0555011, HanXRQChr11g0323521, HanXRQChr11g0333711, HanXRQChr02g0050881, HanXRQChr03g0066331, HanXRQChr15g0465951, HanXRQChr17g0536181, HanXRQChr17g0555361, HanXRQChr09g0239061, HanXRQChr04g0094211, HanXRQChr14g0455681, HanXRQChr16g0520801, HanXRQChr10g0285481, HanXRQChr14g0441991,
HanXRQChr17g0561031, HanXRQChr16g0526361, HanXRQChr02g0053691, HanXRQChr12g0356551, HanXRQChr10g0316891, HanXRQChr15g0494371, HanXRQChr15g0465931, HanXRQChr02g0040631, HanXRQChr12g0371431, HanXRQChr01g0029791, HanXRQChr15g0465801, HanXRQChr04g0120851, HanXRQChr02g0053681, HanXRQChr06g0179421, HanXRQChr08g0213151, HanXRQChr06g0169041, HanXRQChr16g0523261, HanXRQChr07g0194461, HanXRQChr14g0456381, HanXRQChr03g0084121, HanXRQChr11g0323461, HanXRQChr15g0483691, HanXRQChr11g0337691, HanXRQChr09g0254191, HanXRQChr15g0484751,
HanXRQChr04g0121791, HanXRQChr17g0535441, HanXRQChr09g0257201, HanXRQChr10g0318461, HanXRQChr14g0443051, HanXRQChr15g0490261, HanXRQChr15g0495921, HanXRQChr12g0381001, HanXRQChr15g0465841, HanXRQChr02g0053721, HanXRQChr17g0570231, HanXRQChr03g0084131, HanXRQChr08g0220391, HanXRQChr03g0083641

MapMan bin: Protein homeostasis > ubiquitin-proteasome system > ubiquitin-fold protein conjugation > ubiquitin conjugation (ubiquitylation) > ubiquitin-ligase E3 activities > RING-domain E3 ligase activities > RING-H2-class ligase activities > ATL-subclass ligase
Identifier: 19.2.2.1.4.3.3.1
Parent bin: Protein homeostasis > ubiquitin-proteasome system > ubiquitin-fold protein conjugation > ubiquitin conjugation (ubiquitylation) > ubiquitin-ligase E3 activities > RING-domain E3 ligase activities > RING-H2-class ligase activities
